# Glycerophospholipid metabolism - Arcticibacterium luteifluviistationis
KEGG pathway als00564
Organism: Arcticibacterium luteifluviistationis (Prokaryotes > Bacteria > Bacteroidota > Arcticibacterium)
Genes are placed on KEGG's reference pathway by orthology. The organism may not use every step.
Class: Metabolism > Lipid metabolism

Phosphatidylethanolamine (PE) biosynthesis, PA => PS => PE (module M00093, complete in this genome):
1. Phosphatidate => CDP-diacylglycerol. CTP + Phosphatidate <=> Diphosphate + CDP-diacylglycerol (R01799, EC 2.7.7.41). Catalysed by phosphatidate cytidylyltransferase: DJ013_21435.
2. CDP-diacylglycerol => Phosphatidylserine. CDP-diacylglycerol + L-Serine <=> CMP + Phosphatidylserine (R01800, EC 2.7.8.8). Catalysed by CDP-diacylglycerol---serine O-phosphatidyltransferase: pssA (DJ013_06925).
3. Phosphatidylserine => Phosphatidylethanolamine. Phosphatidylserine <=> Phosphatidylethanolamine + CO2 (R02055, EC 4.1.1.65). Catalysed by phosphatidylserine decarboxylase: DJ013_15825.

Further reactions:
* 1,2-Diacyl-sn-glycerol => Phosphatidate. ATP + 1,2-Diacyl-sn-glycerol <=> ADP + Phosphatidate (R02240, EC 2.7.1.107). Catalysed by diacylglycerol kinase (ATP): DJ013_14330.
* sn-Glycero-3-phosphocholine => sn-Glycerol 3-phosphate + Choline. sn-Glycero-3-phosphocholine + H2O <=> Choline + sn-Glycerol 3-phosphate (R01030, EC 3.1.4.46). Catalysed by glycerophosphoryl diester phosphodiesterase: DJ013_02220, DJ013_04760, DJ013_05875, DJ013_09765, DJ013_12415.
* sn-Glycerol 3-phosphate <=> Glycerone phosphate. sn-Glycerol 3-phosphate + NAD+ <=> Glycerone phosphate + NADH + H+ (R00842, EC 1.1.1.94). Catalysed by glycerol-3-phosphate dehydrogenase (NAD(P)+): DJ013_14770.
* 1-Acyl-sn-glycerol 3-phosphate => Phosphatidate. Phosphatidate + CoA <=> 1-Acyl-sn-glycerol 3-phosphate + Acyl-CoA (R02241, EC 2.3.1.51). Catalysed by 1-acyl-sn-glycerol-3-phosphate acyltransferase: DJ013_16330, DJ013_16935, DJ013_21820.
* sn-Glycerol 3-phosphate <=> Glycerone phosphate. sn-Glycerol 3-phosphate + NADP+ <=> Glycerone phosphate + NADPH + H+ (R00844, EC 1.1.1.94). Catalysed by glycerol-3-phosphate dehydrogenase (NAD(P)+): DJ013_14770.
* sn-Glycerol 3-phosphate <=> Glycerone phosphate. sn-Glycerol 3-phosphate + FAD <=> Glycerone phosphate + FADH2 (R00848, EC 1.1.5.3). Catalysed by glycerol-3-phosphate dehydrogenase: DJ013_09065.
* sn-Glycerol 3-phosphate => 1-Acyl-sn-glycerol 3-phosphate. Acyl phosphate + sn-Glycerol 3-phosphate <=> 1-Acyl-sn-glycerol 3-phosphate + Orthophosphate (R12241, EC 2.3.1.275). Catalysed by acyl phosphate:glycerol-3-phosphate acyltransferase: plsY (DJ013_17315).
* Ethanolamine <=> Acetaldehyde. Ethanolamine <=> Acetaldehyde + Ammonia (R00749, EC 4.3.1.7). Catalysed by ethanolamine ammonia-lyase large subunit: DJ013_14030; ethanolamine ammonia-lyase small subunit: DJ013_14035.
* sn-Glycero-3-phosphoethanolamine => Ethanolamine + sn-Glycerol 3-phosphate. sn-Glycero-3-phosphoethanolamine + H2O <=> Ethanolamine + sn-Glycerol 3-phosphate (R01470, EC 3.1.4.46). Catalysed by glycerophosphoryl diester phosphodiesterase: DJ013_02220, DJ013_04760, DJ013_05875, DJ013_09765, DJ013_12415.

Modules complete in this genome:
* Phosphatidylethanolamine (PE) biosynthesis, PA => PS => PE (M00093)
